A KEGG organism pathway
Organism: Shewanella sediminis (Prokaryotes > Bacteria > other Gammaproteobacteria > Shewanella)
Projected from a reference pathway through KEGG orthologs, so not all of it need apply to this organism.

## Reactions
- Succinate + Quinone => Fumarate + Hydroquinone. Quinone + Succinate <=> Hydroquinone + Fumarate (R02164, EC 1.3.5.1). Catalysed by succinate dehydrogenase flavoprotein subunit: Ssed_4114; succinate dehydrogenase flavoprotein subunit: Ssed_2816; succinate dehydrogenase iron-sulfur subunit: Ssed_2815; succinate dehydrogenase cytochrome b subunit: Ssed_2818; succinate dehydrogenase membrane anchor subunit: Ssed_2817; succinate dehydrogenase iron-sulfur subunit: Ssed_4113; succinate dehydrogenase subunit C: Ssed_4115, Ssed_4116.

## Other genes on the map
- Ssed_1253: NADH dehydrogenase [K03885; EC 1.6.5.9]
- Ssed_4234: NADH dehydrogenase [K03885; EC 1.6.5.9]
- Ssed_0801: Ubiquinol--cytochrome-c reductase [K00411; EC 7.1.1.8]
- Ssed_0802: cytochrome b/b6, N-terminal domain [K00412]
- Ssed_0803: cytochrome c1 [K00413]
- Ssed_0190: protoheme IX farnesyltransferase [K02257; EC 2.5.1.141]
- Ssed_0195: cytochrome c oxidase, subunit III [K02276; EC 7.1.1.9]
- Ssed_0197: Cytochrome-c oxidase [K02274; EC 7.1.1.9]
- Ssed_0198: Cytochrome-c oxidase [K02275; EC 7.1.1.9]
- Ssed_0196: cytochrome c oxidase assembly protein CtaG/Cox11 [K02258]
- Ssed_0191: cytochrome oxidase assembly [K02259; EC 1.17.99.9]
- Ssed_2211: cytochrome c oxidase, cbb3-type, subunit I [K00404; EC 7.1.1.9]
- Ssed_2212: cytochrome c oxidase, cbb3-type, subunit II [K00405]
- Ssed_2213: Cbb3-type cytochrome oxidase component [K00407]
- Ssed_2214: cytochrome c oxidase, cbb3-type, subunit III [K00406]
- Ssed_3118: cytochrome bd ubiquinol oxidase, subunit I [K00425; EC 7.1.1.7]
- Ssed_3117: Alkaline phosphatase [K00426; EC 7.1.1.7]
- Ssed_3116: cyd operon protein YbgT [K00424; EC 7.1.1.7]
- Ssed_4488: H(+)-transporting two-sector ATPase [K02111; EC 7.1.2.2, 7.2.2.1]
- Ssed_4486: ATP synthase F1, beta subunit [K02112; EC 7.1.2.2, 7.2.2.1]
- Ssed_4487: H(+)-transporting two-sector ATPase [K02115]
- Ssed_4489: H(+)-transporting two-sector ATPase [K02113]
- Ssed_4485: ATP synthase F1, epsilon subunit [K02114]
- Ssed_4492: ATP synthase F0, A subunit [K02108]
- Ssed_4490: ATP synthase F0, B subunit [K02109]
- Ssed_4491: ATP synthase F0, C subunit [K02110]
- Ssed_0372: Inorganic diphosphatase [K15986; EC 3.6.1.1]
- Ssed_2173: Inorganic diphosphatase [K15986; EC 3.6.1.1]

## Compounds on the reference map, across all species
H2O; ATP; NAD+; NADH; Oxygen; ADP; Orthophosphate; Diphosphate; Succinate; FMN; H+; Fumarate; Ubiquinol; Ubiquinone; Cytochrome c; Triphosphate

Name of this pathway: Oxidative phosphorylation - Shewanella sediminis
KEGG pathway sse00190
Class: Metabolism > Energy metabolism

## Modules complete in this genome
- Cytochrome c oxidase, cbb3-type (M00156)
- Cytochrome bd ubiquinol oxidase (M00153)
- Succinate dehydrogenase, prokaryotes (M00149)
- Cytochrome bc1 complex respiratory unit (M00151)
- Cytochrome c oxidase, prokaryotes (M00155)
- F-type ATPase, prokaryotes and chloroplasts (M00157)
